EMBL GEMs Bacillus mannanilyticus JCM 10596: Glyoxylate Metabolism
Organism: Bacillus mannanilyticus JCM 10596
3 reactions and 1 gene.
The model file names no subsystems; reactions are grouped by the subsystem or pathway that their identifiers have in BiGG, VMH, KEGG or MetaCyc, so a group may be only a fragment of its pathway.

reaction | equation | compartment | EC | gene rule | PMID
GLYCK: Glycerate kinase | ATP + (R)-Glycerate → 3-Phospho-D-glycerate + ADP + H+ | cytosol | 2.7.1.31 | - | -
GLYCLTDx: Glycolate dehydrogenase (NAD) | Glyoxylate + H+ + NADH → Glycolate + NAD+ | cytosol | 1.1.1.79 | WP_025026980.1 | -
GLYCLTDy: Glycolate dehydrogenase (NADP) | Glyoxylate + H+ + NADPH → Glycolate + NADP+ | cytosol | 1.1.1.79 | WP_025026980.1 | -